XMP biosynthesis via salvage pathway in Pseudidiomarina atlantica

Class: Purine metabolism. Proteins placed by automatic annotation (unreviewed entries).

Sub-pathway: XMP from xanthine
Step 1 of 1: xanthine phosphoribosyltransferase (EC 2.4.2.22); hypoxanthine phosphoribosyltransferase (EC 2.4.2.8). Genes: gpt (IDAT_00130, A0A094L4D9)
  XMP + diphosphate = xanthine + 5-phospho-alpha-D-ribose 1-diphosphate [RHEA:10800]
  GMP + diphosphate = guanine + 5-phospho-alpha-D-ribose 1-diphosphate [RHEA:25424]
  IMP + diphosphate = hypoxanthine + 5-phospho-alpha-D-ribose 1-diphosphate [RHEA:17973]
